One subsystem of EMBL GEMs Micromonospora cremea DSM 45599, a genome-scale metabolic model of Micromonospora cremea DSM 45599: 8 reactions and 16 genes.
The model file names no subsystems; reactions are grouped by the subsystem or pathway that their identifiers have in BiGG, VMH, KEGG or MetaCyc, so a group may be only a fragment of its pathway.

1. Alanyl aminopeptidase (cys-gly), EC 3.4.13.18
   Cys-Gly + H2O -> L-Cysteine + Glycine  (cytosol)
   Genes: WP_074313801.1 or WP_074319131.1

2. Cysteine Desulfhydrase, EC 4.4.1.8
   L-Cysteine + H2O -> Hydrogen sulfide + Ammonium + Pyruvate  (cytosol)
   Genes: WP_074311417.1 or WP_074312892.1

3. Cysteine synthase, EC 2.5.1.65
   O-Acetyl-L-serine + Hydrogen sulfide -> Acetate + L-Cysteine + H+  (cytosol)
   Genes: WP_074315985.1 or WP_074317410.1

4. Sulfate adenyltransferase, EC 2.7.7.4
   ATP + GTP + H2O + Sulfate -> Adenosine 5'-phosphosulfate + GDP + Phosphate + Diphosphate  (cytosol)
   Genes: WP_074314609.1 or (WP_074316644.1 and WP_074316646.1)

5. Adenylyl-sulfate kinase, EC 2.7.1.25
   Adenosine 5'-phosphosulfate + ATP -> ADP + H+ + 3'-Phosphoadenylyl sulfate  (cytosol)
   Genes: WP_074310267.1 or WP_074318929.1 or (WP_074316644.1 and WP_074316646.1)

6. Phosphoadenylyl-sulfate reductase (thioredoxin), EC 1.8.4.8
   3'-Phosphoadenylyl sulfate + Reduced thioredoxin -> 2 H+ + Adenosine 3',5'-bisphosphate + Sulfite + Oxidized thioredoxin  (cytosol)
   Genes: WP_074314196.1 or WP_074315548.1 or WP_074316526.1

7. 3',5'-bisphosphate nucleotidase, EC 3.1.3.7
   H2O + Adenosine 3',5'-bisphosphate -> AMP + Phosphate  (cytosol)
   Genes: WP_074316642.1

8. Serine O-acetyltransferase, EC 2.3.1.30
   Acetyl-CoA + L-Serine <-> O-Acetyl-L-serine + CoA  (cytosol)
   Genes: WP_074312758.1

Subsystem: Cysteine Metabolism